Tryptophan metabolism - Campylobacter sp. RM16704
KEGG pathway camr00380
Organism: Campylobacter sp. RM16704 (Prokaryotes > Bacteria > Campylobacterota > Campylobacter)
Projected from a reference pathway through KEGG orthologs, so not all of it need apply to this organism.
Class: Metabolism > Amino acid metabolism

Reactions
3-Hydroxyanthranilate => Cinnavalininate. 2 3-Hydroxyanthranilate + 4 Oxygen <=> Cinnavalininate + 2 Superoxide + 2 Hydrogen peroxide + 2 H+ (R02670, EC 1.11.1.6). Catalysed by catalase: katA (CAQ16704_0284).
3-Indoleacetonitrile => Indole-3-acetate. 3-Indoleacetonitrile + 2 H2O <=> Indole-3-acetate + Ammonia (R03093, EC 3.5.5.1). Catalysed by nitrilase: CAQ16704_1151.
